# Multi-process regulation > circadian clock system > evening element regulation > Evening Complex (EC)

Organism: Miscanthus sinensis
Source: MapMan bin assignment (PLAZA 5.0)

Multi-process regulation > circadian clock system > evening element regulation > Evening Complex (EC) > component ELF3 (4):
- Misin17G269500
- Misin05G173100
- Misin16G260800
- Misin06G165600

Multi-process regulation > circadian clock system > evening element regulation > Evening Complex (EC) > component ELF4 (6):
Misin10G155700, Misin04G182800, Misin09G190000, MisinT340200, Misin01G324500, Misin02G311700

Identifier: 27.1.6.3
Parent bin: Multi-process regulation > circadian clock system > evening element regulation
Child terms with annotated genes: Multi-process regulation > circadian clock system > evening element regulation > Evening Complex (EC) > component ELF3 (4); Multi-process regulation > circadian clock system > evening element regulation > Evening Complex (EC) > component ELF4 (6)
